Organism: Carica papaya
Source: MapMan bin assignment (PLAZA 5.0)

Genes assigned to this bin (1):
- Cpa.g.sc2.232

MapMan bin: Carbohydrate metabolism > sucrose metabolism > biosynthesis > cytosolic phosphoglucomutase
Identifier: 3.1.2.5
Parent bin: Carbohydrate metabolism > sucrose metabolism > biosynthesis
